Gluconeogenesis in Micromonospora rifamycinica

Class: Carbohydrate biosynthesis. Proteins placed by automatic annotation (unreviewed entries).

Member: phosphoenolpyruvate carboxykinase (GTP) (EC 4.1.1.32). Genes: pckG (GA0070623_2859, A0A125Q212)
  oxaloacetate + GTP = phosphoenolpyruvate + GDP + CO2 [RHEA:10388]
Member: fructose-bisphosphatase (EC 3.1.3.11). Genes: GA0070623_2846 (A0A109INP2)
  beta-D-fructose 1,6-bisphosphate + H2O = beta-D-fructose 6-phosphate + phosphate [RHEA:11064]
Member: glucose-6-phosphate isomerase (EC 5.3.1.9). Genes: pgi (GA0070623_1132, A0A120F941)
  alpha-D-glucose 6-phosphate = beta-D-fructose 6-phosphate [RHEA:11816]
Member: triose-phosphate isomerase (EC 5.3.1.1). Genes: tpiA (GA0070623_5583, A0A109IMQ7)
  D-glyceraldehyde 3-phosphate = dihydroxyacetone phosphate [RHEA:18585]
